A KEGG organism pathway
Organism: Salvelinus fontinalis (brook trout) (Eukaryotes > Animals > Fishes > other Teleostei)
The steps and any description are KEGG's general ones. This genome's genes are matched to them by orthology.

## Genes
* 129812040: tyrosine-protein kinase receptor TYRO3-like [K05116; EC 2.7.10.1]
* 129812811: tyrosine-protein kinase receptor TYRO3-like isoform X1 [K05116; EC 2.7.10.1]

Name of this pathway: Virion - Flavivirus and Alphavirus - Salvelinus fontinalis (brook trout)
KEGG pathway sfon03264
Class: Genetic Information Processing > Information processing in viruses
